Lipid IV(A) biosynthesis in Christiangramia flava JLT2011

Class: Glycolipid biosynthesis. Proteins placed by automatic annotation (unreviewed entries).

Sub-pathway: lipid IV(A) from (3R)-3-hydroxytetradecanoyl-[acyl-carrier-protein] and UDP-N-acetyl-alpha-D-glucosamine
Step 2 of 6: UDP-3-O-acyl-N-acetylglucosamine deacetylase (EC 3.5.1.108); 3-hydroxyacyl-[acyl-carrier-protein] dehydratase (EC 4.2.1.59). Genes: lpxC (GRFL_3504, A0A1L7I9E1)
  a UDP-3-O-[(3R)-3-hydroxyacyl]-N-acetyl-alpha-D-glucosamine + H2O = a UDP-3-O-[(3R)-3-hydroxyacyl]-alpha-D-glucosamine + acetate [RHEA:67816]
  a (3R)-hydroxyacyl-[ACP] = a (2E)-enoyl-[ACP] + H2O [RHEA:13097]
Step 6 of 6: tetraacyldisaccharide 4'-kinase (EC 2.7.1.130). Genes: lpxK (GRFL_0677, A0A1L7I1E0)
  a lipid A disaccharide + ATP = a lipid IVA + ADP + H(+) [RHEA:67840]
